Pathway: Apoptosis - Arvicanthis niloticus (African grass rat)
KEGG pathway anu04210
Organism: Arvicanthis niloticus (African grass rat) (Eukaryotes > Animals > Mammals > Rodents)
Genes are placed on KEGG's reference pathway by orthology. The organism may not use every step.
Class: Cellular Processes > Cell growth and death

Apoptosis is a genetically programmed process for the elimination of damaged or redundant cells by activation of caspases (aspartate-specific cysteine proteases). The onset of apoptosis is controlled by numerous interrelating processes. The 'extrinsic' pathway involves stimulation of members of the tumor necrosis factor (TNF) receptor subfamily, such as TNFRI, CD95/Fas or TRAILR (death receptors), located at the cell surface, by their specific ligands, such as TNF-alpha, FasL or TRAIL, respectively. The 'intrinsic' pathway is activated mainly by non-receptor stimuli, such as DNA damage, ER stress, metabolic stress, UV radiation or growth-factor deprivation. The central event in the 'intrinsic' pathway is the mitochondrial outer membrane permeabilization (MOMP), which leads to the release of cytochrome c. These two pathways converge at the level of effector caspases, such as caspase-3 and caspase-7. The third major pathway is initiated by the constituents of cytotoxic granules (e.g. Perforin and Granzyme B) that are released by CTLs (cytotoxic T-cells) and NK (natural killer) cells. Granzyme B, similarly to the caspases, cleaves its substrates after aspartic acid residues, suggesting that this protease has the ability to activate members of the caspase family directly. It is the balance between the pro-apoptotic and anti-apoptotic signals that eventually determines whether cells will undergo apoptosis, survive or proliferate. TNF family of ligands activates anti-apoptotic or cell-survival signals as well as apoptotic signals. NGF and Interleukin-3 promotes the survival, proliferation and differentiation of neurons or hematopoietic cells, respectively. Withdrawal of these growth factors leads to cell death, as described above.

[Interactions and regulation (reference wiring, genes placed by orthology)]
Tnfsf10 activates 117704975 [TNFRSF10A_B].
117704975 [TNFRSF10A_B] activates Fadd.
Fadd activates Casp8.
Casp8 activates Casp6, Casp3, Casp7 and Bid.
Casp6 inhibits Lmna/Lmnb2/Lmnb1 and Actb/Actg1.
Casp7 inhibits Parp1 group (Parp1, Parp2, Parp3, Parp4) and Actb/Actg1.
Casp3 inhibits Sptan1, Parp1 group, Dffa and Actb/Actg1.
Faslg activates Fas.
Fas activates Fadd and Daxx.
Daxx activates Map3k5.
Map3k5 activates Mapk8/Mapk9 by phosphorylation.
Mapk8/Mapk9 inhibits Bcl2l1 and Bcl2 by phosphorylation.
Mapk8/Mapk9 activates Bid.
Mapk8/Mapk9 activates Bad, Jun and Fos by phosphorylation.
Bad inhibits Bcl2.
Bcl2 inhibits Bax and Bak1.
Bcl2l1 inhibits Bax and Bak1.
Fos induces expression of Tp53, Fas, Faslg, Bcl2l11 and Hrk.
Jun induces expression of Tp53, Fas, Faslg, Bcl2l11 and Hrk.
Cflar inhibits Casp8.
The complex of Traf2 + Ern1 activates Map3k5.
Eif2ak3 phosphorylates Eif2s1.
Eif2s1 activates Atf4.
Atf4 induces expression of Ddit3.
Ddit3 indirectly inhibits Bcl2l1 and Bcl2.
Calcium cation activates Capn1/Capn2.
Capn1/Capn2 activates 117699648 [CASP12].
117699648 [CASP12] activates Casp3 and Casp7.
Nol3 represses expression of Casp8.
117705784 [GZMB]/117705880 [GZMB] inhibits Tuba4a group (Tuba4a, Tubal3, Tuba8, Tuba1a, Tuba1b, 117712095 [TUBA], 117714897 [TUBA], 117714960 [TUBA], 117718519 [TUBA]), Mcl1, Lmna/Lmnb2/Lmnb1, Parp1 group and Dffa.
117705784 [GZMB]/117705880 [GZMB] activates Casp3, Casp7, Casp8 and Bid.
Tnf activates Tnfrsf1a.
Tnfrsf1a activates the complex of Fadd + Tradd and the complex of Traf2 + Ripk1 + Tradd.
The complex of Fadd + Tradd activates Casp8.
Traf2 activates Dab2ip and Map3k14.
Dab2ip activates Map3k5.
Map3k14 activates Chuk group (Chuk, Ikbkb, Ikbkg, 117701914 [IKBKA]) by phosphorylation.
Chuk group phosphorylates Nfkbia.
Nfkbia dissociates from Nfkb1/Rela.
Nfkb1/Rela induces expression of Ptpn13, Cflar, Xiap group (Xiap, Birc5, 117699887 [BIRC2_3], 117699964 [BIRC2_3]), Gadd45b/Gadd45g/Gadd45a, Traf1/Traf2, Bcl2l1 and Bcl2a1.
The complex of Casp2 + Pidd1 activates Bid.
Ctsb group (Ctsb, Ctsc, Ctsd, Ctsf, Ctsh, Ctsk, Ctsv, Ctso, Ctss, Ctsw, Ctsz) inhibits Bcl2l1, Bcl2 and Xiap group.
Ctsb group activates Bid.
Xiap group inhibits Casp9, Casp3 and Casp7.
Casp9 inhibits Parp1 group.
Casp9 activates Casp6, Casp3 and Casp7.
Mcl1 inhibits Bcl2l11.
Bcl2l11 inhibits Bcl2l1 and Bcl2.
Bcl2l11 activates Bax.
Diablo inhibits Xiap group.
Septin4 inhibits Xiap group.
Htra2 inhibits Xiap group.
Atm activates Tp53 by phosphorylation.
Tp53 induces expression of Bak1, Bax, Pidd1, Bid, Apaf1, Fas, 117704975 [TNFRSF10A_B], Bbc3 and Pmaip1.
Pmaip1 inhibits Bcl2 and Bcl2l1.
Bbc3 inhibits Bcl2 and Bcl2l1.
Cycs group (Cycs, 117700217 [CYC], 117701548 [CYC], 117704117 [CYC], 117717119 [CYC]) activates Casp9.
Cycs group binds Apaf1.
Apaf1 activates Casp9.
Ngf activates Ntrk1.
Ntrk1 indirectly activates Pik3cb group (Pik3cb, Pik3ca, Pik3cd, Pik3r3, Pik3r2, Pik3r1) and Hras/Kras/Nras.
Hras/Kras/Nras activates Raf1.
Raf1 activates Map2k1/Map2k2 by phosphorylation.
Map2k1/Map2k2 activates Mapk3/Mapk1 by phosphorylation.
Mapk3/Mapk1 indirectly induces expression of Bcl2.
Pik3cb group activates Phosphatidylinositol-3,4,5-trisphosphate.
Phosphatidylinositol-3,4,5-trisphosphate activates Pdpk1.
Pdpk1 activates Akt1/Akt2/Akt3 by phosphorylation.
Akt1/Akt2/Akt3 inhibits Bad by phosphorylation.
Akt1/Akt2/Akt3 activates Chuk group by phosphorylation.
117710315 [IL3] activates 117716491 [IL3RA]/117718898 [CSF2RB]/117719059 [CSF2RB].
117716491 [IL3RA]/117718898 [CSF2RB]/117719059 [CSF2RB] activates Hras/Kras/Nras.
117716491 [IL3RA]/117718898 [CSF2RB]/117719059 [CSF2RB] indirectly activates Pik3cb group.

[Genes]
Pik3cb (117693421): phosphatidylinositol 4,5-bisphosphate 3-kinase catalytic subunit beta isoform [K00922; EC 2.7.1.153]
Mapk3 (117693439): mitogen-activated protein kinase 3 [K04371; EC 2.7.11.24]
Bcl2a1 (117693444): bcl-2-related protein A1 [K02162]
Parp3 (117693491): protein mono-ADP-ribosyltransferase PARP3 isoform X1 [K10798; EC 2.4.2.-]
Ctsw (117693554): cathepsin W [K08569; EC 3.4.22.-]
Ctsh (117693791): pro-cathepsin H [K01366; EC 3.4.22.16]
Xiap (117694154): E3 ubiquitin-protein ligase XIAP [K04725; EC 2.3.2.27]
Aifm1 (117694841): apoptosis-inducing factor 1, mitochondrial isoform X1 [K04727; EC 1.-.-.-]
Ikbkg (117695513): NF-kappa-B essential modulator isoform X1 [K07210]
Gadd45b (117696104): growth arrest and DNA damage-inducible protein GADD45 beta [K04402]
Map2k2 (117696143): dual specificity mitogen-activated protein kinase kinase 2 isoform X1 [K04369; EC 2.7.12.2]
Casp7 (117696275): caspase-7 [K04397; EC 3.4.22.60]
Apaf1 (117696384): apoptotic protease-activating factor 1 [K02084]
Lmnb2 (117696618): lamin-B2 [K07611]
Ddit3 (117696642): DNA damage-inducible transcript 3 protein [K04452]
Eif2s1 (117697169): eukaryotic translation initiation factor 2 subunit 1 [K03237]
Fos (117697448): proto-oncogene c-Fos [K04379]
Akt1 (117697536): RAC-alpha serine/threonine-protein kinase isoform X1 [K04456; EC 2.7.11.1]
Hrk (117697774): activator of apoptosis harakiri [K02512]
Actb (117697924): actin, cytoplasmic 1 [K05692]
Diablo (117698251): diablo homolog, mitochondrial [K10522]
Map2k1 (117699009): dual specificity mitogen-activated protein kinase kinase 1 [K04368; EC 2.7.12.2]
Atm (117699494): serine-protein kinase ATM [K04728; EC 2.7.11.1]
117699648: caspase 12 [K04741; EC 3.4.22.-]
Ptpn13 (117699737): LOW QUALITY PROTEIN: tyrosine-protein phosphatase non-receptor type 13 [K02374]
117699887: baculoviral IAP repeat-containing protein 2/3 [K16060]
117699964: baculoviral IAP repeat-containing protein 2/3 [K16060]
117700217: cytochrome c [K08738]
Bbc3 (117700355): bcl-2-binding component 3 isoform X1 [K10132]
Fas (117700780): tumor necrosis factor receptor superfamily member 6 isoform X1 [K04390]
Map3k5 (117701010): mitogen-activated protein kinase kinase kinase 5 [K04426; EC 2.7.11.25]
117701548: cytochrome c [K08738]
117701914: inhibitor of nuclear factor kappa-B kinase subunit alpha-like [K04467; EC 2.7.11.10]
Sptan1 (117702594): spectrin alpha chain, non-erythrocytic 1 isoform X1 [K06114]
Endog (117702752): endonuclease G, mitochondrial [K01173]
Dab2ip (117703388): disabled homolog 2-interacting protein isoform X1 [K19901]
Ctsz (117703456): cathepsin Z [K08568; EC 3.4.18.1]
Traf1 (117703605): TNF receptor-associated factor 1 [K03172]
Bcl2l1 (117703673): bcl-2-like protein 1 [K04570]
Bcl2l11 (117703834): bcl-2-like protein 11 isoform X1 [K16341]
117704117: cytochrome c [K08738]
117704975: tumor necrosis factor receptor superfamily member 10B-like [K04722]
Casp8 (117704983): caspase-8 [K04398; EC 3.4.22.61]
Mapk8 (117705037): mitogen-activated protein kinase 8 isoform X1 [K04440; EC 2.7.11.24]
Ctsb (117705316): cathepsin B [K01363; EC 3.4.22.1]
Tuba4a (117705322): tubulin alpha-4A chain isoform X1 [K07374]
117705784: granzyme B(G,H)-like [K01353; EC 3.4.21.79]
Cflar (117705809): CASP8 and FADD-like apoptosis regulator [K04724]
117705880: granzyme B(G,H)-like [K01353; EC 3.4.21.79]
Parp4 (117706054): protein mono-ADP-ribosyltransferase PARP4 [K10798; EC 2.4.2.-]
Ctsd (117706123): cathepsin D [K01379; EC 3.4.23.5]
Parp2 (117706352): poly [ADP-ribose] polymerase 2 isoform X1 [K28005; EC 2.4.2.30]
Bad (117706557): bcl2-associated agonist of cell death isoform X1 [K02158]
Ngf (117706566): beta-nerve growth factor [K02582]
Lmna (117706623): lamin [K12641]
Akt2 (117706636): RAC-beta serine/threonine-protein kinase isoform X1 [K04456; EC 2.7.11.1]
Pik3ca (117706649): phosphatidylinositol 4,5-bisphosphate 3-kinase catalytic subunit alpha isoform [K00922; EC 2.7.1.153]
Hras (117706664): GTPase HRas isoform X1 [K02833]
Mcl1 (117706908): induced myeloid leukemia cell differentiation protein Mcl-1 isoform X1 [K02539]
Nras (117706966): GTPase NRas [K07828]
Nfkb1 (117707042): nuclear factor NF-kappa-B p105 subunit isoform X1 [K02580]
Tnfsf10 (117707211): tumor necrosis factor ligand superfamily member 10 [K04721]
Ntrk1 (117707235): high affinity nerve growth factor receptor [K03176; EC 2.7.10.1]
Ctss (117707492): cathepsin S [K01368; EC 3.4.22.27]
Ctsk (117707493): cathepsin K [K01371; EC 3.4.22.38]
Ctso (117707831): cathepsin O [K01374; EC 3.4.22.42]
Casp6 (117707901): caspase-6 [K04396; EC 3.4.22.59]
Capn1 (117708552): calpain-1 catalytic subunit [K01367; EC 3.4.22.52]
Casp9 (117708916): caspase-9 [K04399; EC 3.4.22.62]
Pik3r3 (117708961): phosphatidylinositol 3-kinase regulatory subunit gamma isoform X1 [K02649]
Pik3cd (117708986): phosphatidylinositol 4,5-bisphosphate 3-kinase catalytic subunit delta isoform isoform X1 [K00922; EC 2.7.1.153]
Pidd1 (117709048): p53-induced death domain-containing protein 1 [K10130]
Jun (117709069): transcription factor AP-1 [K04448]
Dffa (117709255): DNA fragmentation factor subunit alpha [K02310]
Dffb (117709591): DNA fragmentation factor subunit beta [K02311; EC 3.-.-.-]
Mapk9 (117709966): mitogen-activated protein kinase 9 isoform X1 [K04440; EC 2.7.11.24]
Pdpk1 (117710000): 3-phosphoinositide-dependent protein kinase 1 isoform X2 [K06276; EC 2.7.11.1]
Fadd (117710030): FAS-associated death domain protein [K02373]
117710315: interleukin 3 [K04736]
Tp53 (117710574): cellular tumor antigen p53 [K04451]
Septin4 (117710587): septin-4 isoform X1 [K16943]
Ern1 (117710754): serine/threonine-protein kinase/endoribonuclease IRE1 [K08852; EC 2.7.11.1, 3.1.26.-]
Actg1 (117710865): actin, cytoplasmic 2 [K05692]
Traf2 (117710914): TNF receptor-associated factor 2 [K03173; EC 2.3.2.27]
Birc5 (117711130): baculoviral IAP repeat-containing protein 5 [K08731]
Map3k14 (117711275): mitogen-activated protein kinase kinase kinase 14 [K04466; EC 2.7.11.25]
117712095: tubulin alpha chain-like [K07374]
Chuk (117712831): inhibitor of nuclear factor kappa-B kinase subunit alpha isoform X1 [K04467; EC 2.7.11.10]
Gadd45g (117713452): growth arrest and DNA damage-inducible protein GADD45 gamma [K04402]
Ripk1 (117713706): receptor-interacting serine/threonine-protein kinase 1 isoform X1 [K02861; EC 2.7.11.1]
Ctsv (117713897): cathepsin L2 [K01365; EC 3.4.22.15]
Tubal3 (117714111): tubulin alpha chain-like 3 [K07374]
Itpr1 (117714720): inositol 1,4,5-trisphosphate-gated calcium channel ITPR1 [K04958]
Itpr2 (117714743): inositol 1,4,5-trisphosphate-gated calcium channel ITPR2 [K04959]
117714897: tubulin alpha-3 chain [K07374]
Kras (117714902): GTPase KRas isoform X1 [K07827]
Tnfrsf1a (117714946): tumor necrosis factor receptor superfamily member 1A [K03158]
117714960: tubulin alpha-3 chain isoform X1 [K07374]
Tuba8 (117715120): tubulin alpha-8 chain [K07374]
Bid (117715167): BH3-interacting domain death agonist [K04726]
Eif2ak3 (117715254): eukaryotic translation initiation factor 2-alpha kinase 3 isoform X1 [K08860; EC 2.7.11.1]
Htra2 (117715331): serine protease HTRA2, mitochondrial [K08669; EC 3.4.21.108]
Raf1 (117715476): RAF proto-oncogene serine/threonine-protein kinase isoform X2 [K04366; EC 2.7.11.1]
Gadd45a (117715599): growth arrest and DNA damage-inducible protein GADD45 alpha [K04402]
Bcl2 (117716348): apoptosis regulator Bcl-2 isoform X1 [K02161]
Faslg (117716367): tumor necrosis factor ligand superfamily member 6 isoform X1 [K04389]
117716491: interleukin-3 receptor subunit alpha-like [K04737]
Ctsc (117716580): dipeptidyl peptidase 1 isoform X1 [K01275; EC 3.4.14.1]
117717119: cytochrome c [K08738]
Nfkbia (117717335): NF-kappa-B inhibitor alpha [K04734]
Mapk1 (117717711): mitogen-activated protein kinase 1 [K04371; EC 2.7.11.24]
Tuba1a (117718493): tubulin alpha-1A chain [K07374]
Tuba1b (117718494): tubulin alpha-1B chain [K07374]
117718519: tubulin alpha-1C chain [K07374]
117718898: cytokine receptor common subunit beta-like isoform X1 [K04738]
117719059: interleukin-3 receptor class 2 subunit beta-like [K04738]
Atf4 (117719125): cyclic AMP-dependent transcription factor ATF-4 [K04374]
Pmaip1 (117719540): phorbol-12-myristate-13-acetate-induced protein 1 [K10131]
Lmnb1 (117719592): lamin-B1 [K07611]
Cycs (117720836): cytochrome c [K08738]
Casp2 (117720880): caspase-2 isoform X1 [K02186; EC 3.4.22.55]
Capn2 (117721391): calpain-2 catalytic subunit [K03853; EC 3.4.22.53]
Akt3 (117721481): RAC-gamma serine/threonine-protein kinase isoform X1 [K04456; EC 2.7.11.1]
Parp1 (117721518): poly [ADP-ribose] polymerase 1 [K24070; EC 2.4.2.30]
Ikbkb (117721547): inhibitor of nuclear factor kappa-B kinase subunit beta isoform X3 [K07209; EC 2.7.11.10]
Pik3r2 (117721973): phosphatidylinositol 3-kinase regulatory subunit beta isoform X1 [K02649]
Casp3 (117721984): caspase-3 [K02187; EC 3.4.22.56]
Bax (117722249): apoptosis regulator BAX isoform X1 [K02159]
Rela (117722582): transcription factor p65 [K04735]
Ctsf (117722978): cathepsin F [K01373; EC 3.4.22.41]
Tradd (117723297): tumor necrosis factor receptor type 1-associated DEATH domain protein isoform X1 [K03171]
Nol3 (117723299): nucleolar protein 3 isoform X1 [K28177]
Pik3r1 (117723761): phosphatidylinositol 3-kinase regulatory subunit alpha isoform X2 [K02649]
Itpr3 (117724336): inositol 1,4,5-trisphosphate-gated calcium channel ITPR3 isoform X1 [K04960]
Daxx (117724473): death domain-associated protein 6 isoform X1 [K02308]
Bak1 (117724492): bcl-2 homologous antagonist/killer isoform X1 [K14021]
Tnf (117724681): tumor necrosis factor isoform X1 [K03156]
Prf1 (117724847): perforin-1 [K07818]

[Compounds on the reference map, across all species]
Hydrogen peroxide; Calcium cation; Sphingosine; Phosphatidylinositol-3,4,5-trisphosphate

[Related pathways]
MAPK signaling pathway; Calcium signaling pathway; NF-kappa B signaling pathway; p53 signaling pathway; Protein processing in endoplasmic reticulum; PI3K-Akt signaling pathway; Natural killer cell mediated cytotoxicity; TNF signaling pathway
